Organism: Homo sapiens
Evidence: text mining, prediction, high-throughput screens or automatic expansion of pathway diagrams; not curated as such by hand

Text-mined or predicted regulation:
- Transcription factors without a cited paper, each regulates transcription of [this gene product]: CTCF [ARACNe-GTEx, PAZAR, DoRothEA confidence D]; E2F4, ETS1, FOS, HNF4A [PAZAR, DoRothEA confidence D]; GLYR1, SNAPC4 [ReMap, DoRothEA confidence D]

Target: IARS2
Identifier: Q9NSE4
Protein name: Isoleucine--tRNA ligase, mitochondrial